Protein glycosylation in Gossypium trilobum

Class: Protein modification. Proteins placed by automatic annotation (unreviewed entries).

Member: alpha-1,6-mannosyl-glycoprotein 2-beta-N-acetylglucosaminyltransferase (EC 2.4.1.143). Genes: Gotri_021330 (A0A7J9DC77), Gotri_026557 (A0A7J9FUS0)
  an N(4)-{beta-D-GlcNAc-(1->2)-alpha-D-Man-(1->3)-[alpha-D-Man-(1->6)]-beta-D-Man-(1->4)-beta-D-GlcNAc-(1->4)-beta-D-GlcNAc}-L-asparaginyl-[protein] + UDP-N-acetyl-alpha-D-glucosamine = N(4)-{beta-D-GlcNAc-(1->2)-alpha-D-Man-(1->3)-[beta-D-GlcNAc-(1->2)-alpha-D-Man-(1->6)]-beta-D-Man-(1->4)-beta-D-GlcNAc-(1->4)-beta-D-GlcNAc}-L-asparaginyl-[protein] + UDP + H(+) [RHEA:12941]
Member: UDP-N-acetylglucosamine--dolichyl-phosphate N-acetylglucosaminephosphotransferase (EC 2.7.8.15). Genes: Gotri_016539 (A0A7J9E4A8)
  a di-trans,poly-cis-dolichyl phosphate + UDP-N-acetyl-alpha-D-glucosamine = an N-acetyl-alpha-D-glucosaminyl-diphospho-di-trans,poly-cis-dolichol + UMP [RHEA:13289]
Member: dolichyl-phosphate beta-D-mannosyltransferase (EC 2.4.1.83). Genes: Gotri_014534 (A0A7J9DX50)
  a di-trans,poly-cis-dolichyl phosphate + GDP-alpha-D-mannose = a di-trans,poly-cis-dolichyl beta-D-mannosyl phosphate + GDP [RHEA:21184]
Member: dolichyl-diphosphooligosaccharide--protein glycotransferase (EC 2.4.99.18). Genes: Gotri_005502 (A0A7J9EWS1), Gotri_004634 (A0A7J9F5H0), Gotri_000226 (A0A7J9FAW8), Gotri_001691 (A0A7J9FFL4)
  a di-trans,poly-cis-dolichyl diphosphooligosaccharide + L-asparaginyl-[protein] = N(4)-(oligosaccharide-(1->4)-N-acetyl-beta-D-glucosaminyl-(1->4)-N-acetyl-beta-D-glucosaminyl)-L-asparaginyl-[protein] + a di-trans,poly-cis-dolichyl diphosphate + H(+) [RHEA:22980]
Member: GDP-Man:Man2GlcNAc2-PP-dolichol alpha-1,6-mannosyltransferase (EC 2.4.1.257); GDP-Man:Man1GlcNAc2-PP-dolichol alpha-1,3-mannosyltransferase (EC 2.4.1.132). Genes: Gotri_021976 (A0A7J9DE70)
  an alpha-D-Man-(1->3)-beta-D-Man-(1->4)-beta-D-GlcNAc-(1->4)-alpha-D-GlcNAc-diphospho-di-trans,poly-cis-dolichol + GDP-alpha-D-mannose = an alpha-D-Man-(1->3)-[alpha-D-Man-(1->6)]-beta-D-Man-(1->4)-beta-D-GlcNAc-(1->4)-alpha-D-GlcNAc-diphospho-di-trans,poly-cis-dolichol + GDP + H(+) [RHEA:29519]
  a beta-D-Man-(1->4)-beta-D-GlcNAc-(1->4)-alpha-D-GlcNAc-diphospho-di-trans,poly-cis-dolichol + GDP-alpha-D-mannose = an alpha-D-Man-(1->3)-beta-D-Man-(1->4)-beta-D-GlcNAc-(1->4)-alpha-D-GlcNAc-diphospho-di-trans,poly-cis-dolichol + GDP + H(+) [RHEA:29515]
Member: ditrans,polycis-polyprenyl diphosphate synthase [(2E,6E)-farnesyl diphosphate specific] (EC 2.5.1.87). Genes: Gotri_000506 (A0A7J9FBG7)
  n isopentenyl diphosphate + (2E,6E)-farnesyl diphosphate = a di-trans,poly-cis-polyprenyl diphosphate + n diphosphate [RHEA:53008]
Other members. Genes: Gotri_020447 (A0A7J9D9C4), Gotri_021070 (A0A7J9DBB7), Gotri_021745 (A0A7J9DDG6), Gotri_022028 (A0A7J9DEW4), Gotri_022220 (A0A7J9DFH5), Gotri_023283 (A0A7J9DIM6), Gotri_023898 (A0A7J9DKM9), Gotri_023971 (A0A7J9DKW2), Gotri_012517 (A0A7J9DQG9), Gotri_013120 (A0A7J9DSJ3), Gotri_013681 (A0A7J9DVF4), Gotri_014216 (A0A7J9DW12), Gotri_014831 (A0A7J9DY15), Gotri_015110 (A0A7J9DZ59), Gotri_015732 (A0A7J9E1R6), Gotri_016847 (A0A7J9E4Q2), Gotri_016985 (A0A7J9E5E6), Gotri_017166 (A0A7J9E5R9), Gotri_019875 (A0A7J9EEI0), Gotri_008250 (A0A7J9EIT2), Gotri_010235 (A0A7J9EPT1), Gotri_011084 (A0A7J9ESN1), Gotri_011442 (A0A7J9ETU8), Gotri_011817 (A0A7J9EUZ9), Gotri_005314 (A0A7J9EWK5), Gotri_005685 (A0A7J9EZ36), Gotri_003240 (A0A7J9F2X5), Gotri_004750 (A0A7J9F5T2), Gotri_005020 (A0A7J9F7R2), Gotri_002775 (A0A7J9FAB0), Gotri_003159 (A0A7J9FAH9), Gotri_002914 (A0A7J9FAQ8), Gotri_000458 (A0A7J9FDE5), Gotri_001113 (A0A7J9FDN0), Gotri_001348 (A0A7J9FEE3), Gotri_027435 (A0A7J9FH49), Gotri_006708 (A0A7J9FMB7), Gotri_025465 (A0A7J9FRU9), Gotri_025169 (A0A7J9FS29), Gotri_025595 (A0A7J9FXD6)
